One subsystem of AGORA2 Prevotella bergensis DSM 17361, a genome-scale metabolic model of Prevotella bergensis DSM 17361, version 2.01: 12 reactions and 10 genes.
Reactions are grouped by the subsystem they have in other AGORA2 strains.

- ATP + 5-Phospho-alpha-D-ribose 1-diphosphate → Diphosphate + 1-(5-Phosphoribosyl)-ATP in the cytoplasm. ATP phosphoribosyltransferase (EC 2.4.2.17), encoded by HMPREF0645_RS06295.
- H2O + 1-(5-Phosphoribosyl)-ATP → H+ + Diphosphate + 1-(5-Phosphoribosyl)-AMP in the cytoplasm. phosphoribosyl-ATP pyrophosphatase (EC 3.6.1.31), encoded by HMPREF0645_RS01195 and HMPREF0645_RS01195.
- H2O + 1-(5-Phosphoribosyl)-AMP → 1-(5-Phosphoribosyl)-5-[(5-phosphoribosylamino)methylideneamino]imidazole-4-carboxamide in the cytoplasm. phosphoribosyl-AMP cyclohydrolase (EC 3.5.4.19), encoded by HMPREF0645_RS01195 and HMPREF0645_RS01195.
- 1-(5-Phosphoribosyl)-5-[(5-phosphoribosylamino)methylideneamino]imidazole-4-carboxamide ⇌ 5-[(5-phospho-1-deoxyribulos-1-ylamino)methylideneamino]-1-(5-phosphoribosyl)imidazole-4-carboxamide in the cytoplasm. 1-(5-phosphoribosyl)-5-[(5-phosphoribosylamino)methylideneamino)imidazole-4-carboxamide isomerase (EC 5.3.1.16), encoded by HMPREF0645_RS01205.
- L-glutamine + 5-[(5-phospho-1-deoxyribulos-1-ylamino)methylideneamino]-1-(5-phosphoribosyl)imidazole-4-carboxamide → 5-Amino-1-(5-Phospho-D-ribosyl)imidazole-4-carboxamide + D-erythro-1-(Imidazol-4-yl)glycerol 3-phosphate + L-glutamate + H+ in the cytoplasm. Imidazole-glycerol-3-phosphate synthase (EC 2.4.2.-), encoded by HMPREF0645_RS01200 and HMPREF0645_RS01210.
- D-erythro-1-(Imidazol-4-yl)glycerol 3-phosphate → H2O + 3-(Imidazol-4-yl)-2-oxopropyl phosphate in the cytoplasm. imidazoleglycerol-phosphate dehydratase (EC 4.2.1.19), encoded by HMPREF0645_RS01020.
- 2-Oxoglutarate + L-Histidinol phosphate ⇌ L-glutamate + 3-(Imidazol-4-yl)-2-oxopropyl phosphate in the cytoplasm. Histidinol-phosphate aminotransferase (EC 2.6.1.9), encoded by HMPREF0645_RS06305 and unknown gene.
- H2O + N-Formyl-L-glutamate ⇌ Formate + L-glutamate in the cytoplasm. Nforglu[c] amidohydrolase (EC 3.5.1.68), encoded by HMPREF0645_RS00580.
- H2O + L-Histidinol phosphate → L-Histidinol + phosphate in the cytoplasm. histidinol-phosphatase (EC 3.1.3.15), encoded by HMPREF0645_RS01020.
- L-Histidinol + NAD+ ⇌ H+ + L-Histidinal + NADH in the cytoplasm. L-histidinol:NAD+ oxidoreductase, encoded by HMPREF0645_RS06300.
- H2O + L-Histidinal + NAD+ → 2 H+ + L-histidine + NADH in the cytoplasm. L-histidinal:NAD+ oxidoreductase, encoded by HMPREF0645_RS06300.
- H2O + Indole-3-acetamide → indole-3-acetate + Ammonium in the cytoplasm. iad[c] amidohydrolase (EC 3.5.1.4), encoded by HMPREF0645_RS05250.

Genes: HMPREF0645_RS06295, HMPREF0645_RS06300, HMPREF0645_RS01020, HMPREF0645_RS06305, HMPREF0645_RS01200, HMPREF0645_RS01210, HMPREF0645_RS05250, HMPREF0645_RS00580, HMPREF0645_RS01195, HMPREF0645_RS01205

Subsystem: Histidine metabolism